Amino acid metabolism > biosynthesis > shikimate family > phenylalanine and tyrosine > chorismate mutase
Malus domestica, MapMan bin assignment (PLAZA 5.0)

Identifier: 4.1.5.2.1
Parent bin: Amino acid metabolism > biosynthesis > shikimate family > phenylalanine and tyrosine

Genes assigned to this bin (7):
- MD09G1058000
- MD17G1054600
- MD15G1040000
- MD08G1057400
- MD16G1065700
- MD13G1066600
- MD09G1057700
